Vancomycin resistance - Aerosticca soli
KEGG pathway rbd01502
Organism: Aerosticca soli (Prokaryotes > Bacteria > other Gammaproteobacteria > Aerosticca)
Genes are placed on KEGG's reference pathway by orthology. The organism may not use every step.
Only part of this genome's gene assignments is listed here.
Class: Human Diseases > Drug resistance: antimicrobial

Genes
* ALSL_2336: phospho-N-acetylmuramoyl-pentapeptide-transferase [K01000; EC 2.7.8.13]
* ALSL_1643: alanine racemase [K01775; EC 5.1.1.1]
* ALSL_2332: D-alanine--D-alanine ligase [K01921; EC 6.3.2.4]
* ALSL_2337: UDP-N-acetylmuramoylalanyl-D-glutamyl-2,6-diaminopimelate--D-alanyl-D-alanine ligase [K01929; EC 6.3.2.10]
* ALSL_2334: UDP-N-acetylglucosamine--N-acetylmuramyl-(pentapeptide) pyrophosphoryl-undecaprenol N-acetylglucosamine transferase [K02563; EC 2.4.1.227]
* ALSL_2071: D-alanyl-D-alanine dipeptidase [K08641; EC 3.4.13.22]
